Organism: Lebetimonas natsushimae. Proteins placed by automatic annotation (unreviewed entries).

Member: phenylacetate--CoA ligase (EC 6.2.1.30). Genes: LNAT_P0871 (A0A292YEJ3)
  2-phenylacetate + ATP + CoA = phenylacetyl-CoA + AMP + diphosphate [RHEA:20956]

Pathway: phenylacetate degradation (aromatic compound metabolism) in Lebetimonas natsushimae.
